A KEGG organism pathway
Organism: Leuconostoc carnosum (Prokaryotes > Bacteria > Bacilli > Leuconostoc)
Genes are placed on KEGG's reference pathway by orthology. The organism may not use every step.

Reaction sequence 1:
Step 1: 5-Phospho-alpha-D-ribose 1-diphosphate + L-Glutamine => 5-Phosphoribosylamine. 5-Phosphoribosylamine + Diphosphate + L-Glutamate <=> L-Glutamine + 5-Phospho-alpha-D-ribose 1-diphosphate + H2O (R01072, EC 2.4.2.14). Catalysed by amidophosphoribosyltransferase: C270_04985.
Step 2: 5-Phosphoribosylamine => 5'-Phosphoribosylglycinamide. ATP + 5-Phosphoribosylamine + Glycine <=> ADP + Orthophosphate + 5'-Phosphoribosylglycinamide (R04144, EC 6.3.4.13). Catalysed by phosphoribosylamine---glycine ligase: C270_04960.
Step 3: 5'-Phosphoribosylglycinamide => 5'-Phosphoribosyl-N-formylglycinamide. 10-Formyltetrahydrofolate + 5'-Phosphoribosylglycinamide <=> Tetrahydrofolate + 5'-Phosphoribosyl-N-formylglycinamide (R04325, EC 2.1.2.2). Catalysed by phosphoribosylglycinamide formyltransferase 1: C270_04975.
Step 4: 5'-Phosphoribosyl-N-formylglycinamide => 2-(Formamido)-N1-(5'-phosphoribosyl)acetamidine. ATP + 5'-Phosphoribosyl-N-formylglycinamide + L-Glutamine + H2O <=> ADP + Orthophosphate + 2-(Formamido)-N1-(5'-phosphoribosyl)acetamidine + L-Glutamate (R04463, EC 6.3.5.3). Catalysed by phosphoribosylformylglycinamidine synthase subunit PurS: C270_05000; phosphoribosylformylglycinamidine synthase subunit PurQ / glutaminase: C270_04995; phosphoribosylformylglycinamidine synthase subunit PurL: C270_04990.
Step 5: 2-(Formamido)-N1-(5'-phosphoribosyl)acetamidine => Aminoimidazole ribotide. ATP + 2-(Formamido)-N1-(5'-phosphoribosyl)acetamidine <=> ADP + Orthophosphate + Aminoimidazole ribotide (R04208, EC 6.3.3.1). Catalysed by phosphoribosylformylglycinamidine cyclo-ligase: C270_04980.
Step 6: Aminoimidazole ribotide => 5-Carboxyamino-1-(5-phospho-D-ribosyl)imidazole. ATP + Aminoimidazole ribotide + HCO3- <=> ADP + Orthophosphate + 5-Carboxyamino-1-(5-phospho-D-ribosyl)imidazole (R07404, EC 6.3.4.18). Catalysed by 5-(carboxyamino)imidazole ribonucleotide synthase: C270_05010.
Step 7: 5-Carboxyamino-1-(5-phospho-D-ribosyl)imidazole <=> 1-(5-Phospho-D-ribosyl)-5-amino-4-imidazolecarboxylate (R07405, EC 5.4.99.18). Catalysed by 5-(carboxyamino)imidazole ribonucleotide mutase: C270_05015.
Step 8: 1-(5-Phospho-D-ribosyl)-5-amino-4-imidazolecarboxylate <=> 1-(5'-Phosphoribosyl)-5-amino-4-(N-succinocarboxamide)-imidazole. ATP + 1-(5-Phospho-D-ribosyl)-5-amino-4-imidazolecarboxylate + L-Aspartate <=> ADP + Orthophosphate + 1-(5'-Phosphoribosyl)-5-amino-4-(N-succinocarboxamide)-imidazole (R04591, EC 6.3.2.6). Catalysed by phosphoribosylaminoimidazole-succinocarboxamide synthase: C270_05005.
Step 9: 1-(5'-Phosphoribosyl)-5-amino-4-(N-succinocarboxamide)-imidazole <=> 1-(5'-Phosphoribosyl)-5-amino-4-imidazolecarboxamide. 1-(5'-Phosphoribosyl)-5-amino-4-(N-succinocarboxamide)-imidazole <=> Fumarate + 1-(5'-Phosphoribosyl)-5-amino-4-imidazolecarboxamide (R04559, EC 4.3.2.2). Catalysed by adenylosuccinate lyase: C270_04940.
Step 10: 1-(5'-Phosphoribosyl)-5-amino-4-imidazolecarboxamide => 1-(5'-Phosphoribosyl)-5-formamido-4-imidazolecarboxamide. 10-Formyltetrahydrofolate + 1-(5'-Phosphoribosyl)-5-amino-4-imidazolecarboxamide <=> Tetrahydrofolate + 1-(5'-Phosphoribosyl)-5-formamido-4-imidazolecarboxamide (R04560, EC 2.1.2.3). Catalysed by phosphoribosylaminoimidazolecarboxamide formyltransferase / IMP cyclohydrolase: purH (C270_04970).
Step 11: 1-(5'-Phosphoribosyl)-5-formamido-4-imidazolecarboxamide <=> IMP. IMP + H2O <=> 1-(5'-Phosphoribosyl)-5-formamido-4-imidazolecarboxamide (R01127, EC 3.5.4.10). Catalysed by phosphoribosylaminoimidazolecarboxamide formyltransferase / IMP cyclohydrolase: purH.

Reaction sequence 2:
Step 1: IMP => Xanthosine 5'-phosphate. IMP + NAD+ + H2O <=> Xanthosine 5'-phosphate + NADH + H+ (R01130, EC 1.1.1.205). Catalysed by IMP dehydrogenase: C270_05055, C270_05060.
Step 2: Xanthosine 5'-phosphate => GMP. ATP + Xanthosine 5'-phosphate + Ammonia <=> AMP + Diphosphate + GMP (R01230, EC 6.3.5.2). Catalysed by GMP synthase (glutamine-hydrolysing): guaA (C270_05050). Alternatively: ATP + Xanthosine 5'-phosphate + L-Glutamine + H2O <=> AMP + Diphosphate + GMP + L-Glutamate (R01231, EC 6.3.5.2). Catalysed by GMP synthase (glutamine-hydrolysing): guaA.
Step 3: GMP <=> GDP. ATP + GMP <=> ADP + GDP (R00332, EC 2.7.4.8). Catalysed by guanylate kinase: gmk (C270_05950), C270_06905.
Step 4: GDP <=> GTP. ATP + GDP <=> ADP + GTP (R00330, EC 2.7.4.6). Catalysed by nucleoside-diphosphate kinase: C270_02155.

Reaction sequence 3:
Step 1: IMP => N6-(1,2-Dicarboxyethyl)-AMP. GTP + IMP + L-Aspartate <=> GDP + Orthophosphate + N6-(1,2-Dicarboxyethyl)-AMP (R01135, EC 6.3.4.4). Catalysed by adenylosuccinate synthase: C270_02305.
Step 2: N6-(1,2-Dicarboxyethyl)-AMP => AMP. N6-(1,2-Dicarboxyethyl)-AMP <=> Fumarate + AMP (R01083, EC 4.3.2.2). Catalysed by adenylosuccinate lyase: C270_04940.
Step 3: AMP <=> ADP. ATP + AMP <=> 2 ADP (R00127, EC 2.7.4.3). Catalysed by adenylate kinase: C270_00865.
Step 4: ADP <=> ATP. ATP + NDP <=> ADP + Nucleoside triphosphate (R00331, EC 2.7.4.6). Catalysed by nucleoside-diphosphate kinase: C270_02155.

Reaction sequence 4:
Step 1: ADP => dADP. dADP + Thioredoxin disulfide + H2O <=> Thioredoxin + ADP (R02017, EC 1.17.4.1). Catalysed by ribonucleoside-diphosphate reductase alpha chain: C270_00975; ribonucleoside-diphosphate reductase beta chain: nrdF (C270_00985).
Step 2: dADP <=> dATP. ATP + dADP <=> ADP + dATP (R01137, EC 2.7.4.6). Catalysed by nucleoside-diphosphate kinase: C270_02155.
Step 3: New starting compound: GDP => dGDP. dGDP + Thioredoxin disulfide + H2O <=> GDP + Thioredoxin (R02019, EC 1.17.4.1). Catalysed by ribonucleoside-diphosphate reductase alpha chain: C270_00975; ribonucleoside-diphosphate reductase beta chain: nrdF.
Step 4: dGDP <=> dGTP. ATP + dGDP <=> ADP + dGTP (R01857, EC 2.7.4.6). Catalysed by nucleoside-diphosphate kinase: C270_02155.
Step 5: New starting compound: CDP => dCDP. dCDP + Thioredoxin disulfide + H2O <=> Thioredoxin + CDP (R02024, EC 1.17.4.1). Catalysed by ribonucleoside-diphosphate reductase alpha chain: C270_00975; ribonucleoside-diphosphate reductase beta chain: nrdF.
Step 6: dCDP => dCTP. ATP + dCDP <=> ADP + dCTP (R02326, EC 2.7.4.6). Catalysed by nucleoside-diphosphate kinase: C270_02155.
Step 7: New starting compound: UDP => dUDP. dUDP + Thioredoxin disulfide + H2O <=> Thioredoxin + UDP (R02018, EC 1.17.4.1). Catalysed by ribonucleoside-diphosphate reductase alpha chain: C270_00975; ribonucleoside-diphosphate reductase beta chain: nrdF.
Step 8: dUDP => dUTP. ATP + dUDP <=> ADP + dUTP (R02331, EC 2.7.4.6). Catalysed by nucleoside-diphosphate kinase: C270_02155.

Further reactions:
  D-Ribose 5-phosphate => 5-Phospho-alpha-D-ribose 1-diphosphate. ATP + D-Ribose 5-phosphate <=> AMP + 5-Phospho-alpha-D-ribose 1-diphosphate (R01049, EC 2.7.6.1). Catalysed by ribose-phosphate pyrophosphokinase: C270_04820, C270_07095.
  1-(5'-Phosphoribosyl)-5-amino-4-imidazolecarboxamide <=> 5-Amino-4-imidazolecarboxyamide. 1-(5'-Phosphoribosyl)-5-amino-4-imidazolecarboxamide + Diphosphate <=> 5-Amino-4-imidazolecarboxyamide + 5-Phospho-alpha-D-ribose 1-diphosphate (R04378, EC 2.4.2.7). Catalysed by adenine phosphoribosyltransferase: C270_02750.
  Adenine => Hypoxanthine. Adenine + H2O <=> Hypoxanthine + Ammonia (R01244, EC 3.5.4.2). Catalysed by adenine deaminase: C270_04890.
  Hypoxanthine => IMP. IMP + Diphosphate <=> Hypoxanthine + 5-Phospho-alpha-D-ribose 1-diphosphate (R01132, EC 2.4.2.8). Catalysed by hypoxanthine phosphoribosyltransferase: C270_01595, C270_04935.
  dAMP <=> dADP. ATP + dAMP <=> ADP + dADP (R01547, EC 2.7.4.3). Catalysed by adenylate kinase: C270_00865.
  AMP <=> Adenine. AMP + Diphosphate <=> Adenine + 5-Phospho-alpha-D-ribose 1-diphosphate (R00190, EC 2.4.2.7). Catalysed by adenine phosphoribosyltransferase: C270_02750.
  Xanthine => Xanthosine 5'-phosphate. Xanthosine 5'-phosphate + Diphosphate <=> Xanthine + 5-Phospho-alpha-D-ribose 1-diphosphate (R02142, EC 2.4.2.22, 2.4.2.8). Catalysed by hypoxanthine phosphoribosyltransferase: C270_01595, C270_04935; xanthine phosphoribosyltransferase: C270_07755.
  P1,P4-Bis(5'-adenosyl)tetraphosphate => ADP. P1,P4-Bis(5'-adenosyl)tetraphosphate + H2O <=> 2 ADP (R00125, EC 3.6.1.41). Catalysed by bis(5'-nucleosyl)-tetraphosphatase (symmetrical): C270_06045.
  ATP => dATP. ATP + Formate <=> dATP + CO2 + H2O (R11634, EC 1.1.98.6). Catalysed by ribonucleoside-triphosphate reductase (formate): C270_00545.
  GMP => IMP. IMP + Ammonia + NADP+ <=> GMP + NADPH + H+ (R01134, EC 1.7.1.7). Catalysed by GMP reductase: C270_02085.
  Guanine => GMP. GMP + Diphosphate <=> Guanine + 5-Phospho-alpha-D-ribose 1-diphosphate (R01229, EC 2.4.2.22, 2.4.2.8). Catalysed by hypoxanthine phosphoribosyltransferase: C270_01595, C270_04935; xanthine phosphoribosyltransferase: C270_07755.
  dGTP => dGMP. dGTP + H2O <=> dGMP + Diphosphate (R01855, EC 3.6.1.-). Catalysed by XTP/dITP diphosphohydrolase: C270_02540, C270_03390.
  dGMP <=> dGDP. ATP + dGMP <=> ADP + dGDP (R02090, EC 2.7.4.8). Catalysed by guanylate kinase: gmk, C270_06905.
  N6-Succino-2-amino-2'-deoxyadenylate => dZMP. N6-Succino-2-amino-2'-deoxyadenylate <=> dZMP + Fumarate (R12851, EC 4.3.2.2). Catalysed by adenylosuccinate lyase: C270_04940.
  dZMP => dZDP. dZMP + ATP <=> dZDP + ADP (R12852, EC 2.7.4.8). Catalysed by guanylate kinase: gmk, C270_06905.
  dZDP => dZTP. dZDP + ATP <=> dZTP + ADP (R12853, EC 2.7.4.6). Catalysed by nucleoside-diphosphate kinase: C270_02155.
  GTP => Guanosine 3'-diphosphate 5'-triphosphate. ATP + GTP <=> AMP + Guanosine 3'-diphosphate 5'-triphosphate (R00429, EC 2.7.6.5). Catalysed by GTP diphosphokinase / guanosine-3',5'-bis(diphosphate) 3'-diphosphatase: C270_03130; GTP pyrophosphokinase: C270_02765.
  Guanosine 3'-diphosphate 5'-triphosphate <=> Guanosine 3',5'-bis(diphosphate). Guanosine 3'-diphosphate 5'-triphosphate + H2O <=> Guanosine 3',5'-bis(diphosphate) + Orthophosphate (R03409, EC 3.6.1.11, 3.6.1.40). Catalysed by exopolyphosphatase / guanosine-5'-triphosphate,3'-diphosphate pyrophosphatase: C270_01050, C270_01060, C270_06835.
  Guanosine 3',5'-bis(diphosphate) <=> GDP. Guanosine 3',5'-bis(diphosphate) + H2O <=> GDP + Diphosphate (R00336, EC 3.1.7.2). Catalysed by GTP diphosphokinase / guanosine-3',5'-bis(diphosphate) 3'-diphosphatase: C270_03130.
  GTP => dGTP. GTP + Formate <=> dGTP + CO2 + H2O (R11633, EC 1.1.98.6). Catalysed by ribonucleoside-triphosphate reductase (formate): C270_00545.
  IDP <=> ITP. ATP + IDP <=> ADP + ITP (R00722, EC 2.7.4.6). Catalysed by nucleoside-diphosphate kinase: C270_02155.
  ITP => IMP. ITP + H2O <=> IMP + Diphosphate (R00720, EC 3.6.1.66). Catalysed by XTP/dITP diphosphohydrolase: C270_02540, C270_03390.
  ADP-ribose => D-Ribose 5-phosphate. ADP-ribose + H2O <=> AMP + D-Ribose 5-phosphate (R01054, EC 3.6.1.13, 3.6.1.-). Catalysed by ADP-ribose diphosphatase: C270_03010.
  alpha-D-Ribose 1-phosphate <=> D-Ribose 5-phosphate (R01057, EC 5.4.2.2). Catalysed by phosphoglucomutase: C270_02470.
  XTP => Xanthosine 5'-phosphate. XTP + H2O <=> Xanthosine 5'-phosphate + Diphosphate (R02720, EC 3.6.1.66). Catalysed by XTP/dITP diphosphohydrolase: C270_02540, C270_03390.
  dIDP <=> dITP. ATP + dIDP <=> ADP + dITP (R03530, EC 2.7.4.6). Catalysed by nucleoside-diphosphate kinase: C270_02155.
  dITP => 2'-Deoxyinosine 5'-phosphate. dITP + H2O <=> 2'-Deoxyinosine 5'-phosphate + Diphosphate (R03531, EC 3.6.1.66). Catalysed by XTP/dITP diphosphohydrolase: C270_02540, C270_03390.
  2',3'-Cyclic AMP => 3'-AMP. 2',3'-Cyclic AMP + H2O <=> 3'-AMP (R03537, EC 3.1.4.16). Catalysed by 2',3'-cyclic-nucleotide 2'-phosphodiesterase / 3'-nucleotidase: C270_00640.
  3'-AMP => Adenosine. 3'-AMP + H2O <=> Adenosine + Orthophosphate (R01562, EC 3.1.3.6). Catalysed by 2',3'-cyclic-nucleotide 2'-phosphodiesterase / 3'-nucleotidase: C270_00640.
  2',3'-Cyclic GMP => Guanosine 3'-phosphate. 2',3'-Cyclic GMP + H2O <=> Guanosine 3'-phosphate (R05135, EC 3.1.4.16). Catalysed by 2',3'-cyclic-nucleotide 2'-phosphodiesterase / 3'-nucleotidase: C270_00640.
  Guanosine 3'-phosphate => Guanosine. Guanosine 3'-phosphate + H2O <=> Guanosine + Orthophosphate (R02148, EC 3.1.3.6). Catalysed by 2',3'-cyclic-nucleotide 2'-phosphodiesterase / 3'-nucleotidase: C270_00640.

The pathway described above: Purine metabolism - Leuconostoc carnosum
KEGG pathway lcn00230
Class: Metabolism > Nucleotide metabolism

Modules complete in this genome:
  De novo purine biosynthesis, PRPP + glutamine => IMP (M00048)
  Adenine ribonucleotide biosynthesis, IMP => ADP,ATP (M00049)
  Guanine ribonucleotide biosynthesis, IMP => GDP,GTP (M00050)
  Deoxyribonucleotide biosynthesis, ADP/GDP/CDP/UDP => dATP/dGTP/dCTP/dUTP (M00053)
  PRPP biosynthesis, ribose-5P => PRPP (M00005)
